Pathway: Viral life cycle - HIV-1 - Herpailurus yagouaroundi (jaguarundi)
KEGG pathway pyu03250
Organism: Herpailurus yagouaroundi (jaguarundi) (Eukaryotes > Animals > Mammals > Carnivora)
Genes are placed on KEGG's reference pathway by orthology. The organism may not use every step.
Class: Genetic Information Processing > Information processing in viruses

## Interactions and regulation (reference wiring, genes placed by orthology)
Key: -> activation, -| inhibition, => induced expression, =| repressed expression, --- binding, -+- dissociation, ..> indirect effect, -/- lost interaction, ... state change.
HGS --- TSG101
PPIA group (PPIA, 121020632 [PPIA], 121025184 [PPIA], 121040620 [PPIA]) --- TNPO3
TNPO3 --- CPSF6/CPSF7
CPSF6/CPSF7 --- TNPO3
TNPO3 --- PPIA group
RAN --- XPO1
AFF4 --- CDK9; CCNT2/CCNT1; ELL group (ELL, ELL2, ELL3, 121025116 [ELL]); MLLT1/MLLT3
CDK9 phosphorylates NELFA group (NELFA, NELFB, NELFCD, NELFE) and SUPT4H1/SUPT5H

## Genes
VPS4A (121009714): vacuolar protein sorting-associated protein 4A isoform X1 [K12196]
RAN (121010445): GTP-binding nuclear protein Ran [K07936]
AFF4 (121010688): AF4/FMR2 family member 4 isoform X1 [K15185]
BST2 (121010977): bone marrow stromal antigen 2 [K06731]
MAP1S (121010987): microtubule-associated protein 1S isoform X1 [K10429]
ELL (121011015): RNA polymerase II elongation factor ELL [K15183]
SUPT5H (121011462): transcription elongation factor SPT5 isoform X1 [K15172]
SERINC3 (121012155): serine incorporator 3 [K25661]
SAMHD1 (121012233): deoxynucleoside triphosphate triphosphohydrolase SAMHD1 isoform X1 [K22544; EC 3.1.5.-]
CHMP4B (121012295): charged multivesicular body protein 4b [K12194]
ELL2 (121012831): RNA polymerase II elongation factor ELL2 [K15183]
121013783: protein bicaudal D homolog 2 isoform X1 [K18739]
SERINC5 (121013916): serine incorporator 5 [K25655]
PIN1 (121013950): peptidyl-prolyl cis-trans isomerase NIMA-interacting 1 [K09578; EC 5.2.1.8]
MAP1B (121014662): LOW QUALITY PROTEIN: microtubule-associated protein 1B [K10429]
XPO1 (121016240): exportin-1 [K14290]
RANBP2 (121016484): E3 SUMO-protein ligase RanBP2 isoform X1 [K12172; EC 2.3.2.-]
PPIA (121016961): peptidyl-prolyl cis-trans isomerase A [K03767; EC 5.2.1.8]
CHMP6 (121018031): charged multivesicular body protein 6 [K12195]
HGS (121018056): hepatocyte growth factor-regulated tyrosine kinase substrate [K12182]
CREBBP (121019602): E1A/CREB-binding protein [K04498; EC 2.3.1.48]
NELFCD (121019951): negative elongation factor C/D isoform X1 [K15181]
NELFB (121020287): negative elongation factor B [K15180]
NUP153 (121020480): nuclear pore complex protein Nup153 isoform X1 [K14296]
121020632: peptidyl-prolyl cis-trans isomerase A-like [K03767; EC 5.2.1.8]
MLLT1 (121021426): protein ENL [K15187]
CD4 (121021965): T-cell surface glycoprotein CD4 [K06454]
NELFE (121022342): negative elongation factor E [K15182]
SMARCB1 (121023038): SWI/SNF-related matrix-associated actin-dependent regulator of chromatin subfamily B member 1 isoform X1 [K11648]
121024809: DNA dC->dU-editing enzyme APOBEC-3G-like [K18750; EC 3.5.4.-]
121025116: RNA polymerase II elongation factor ELL [K15183]
121025184: peptidyl-prolyl cis-trans isomerase A-like [K03767; EC 5.2.1.8]
121026324: DNA dC->dU-editing enzyme APOBEC-3Ca [K18750; EC 3.5.4.-]
121026344: DNA dC->dU-editing enzyme APOBEC-3Ca-like [K18750; EC 3.5.4.-]
TNPO3 (121028358): transportin-3 isoform X1 [K15436]
MDFIC (121028453): myoD family inhibitor domain-containing protein [K27688]
CCNT2 (121030478): cyclin-T2 isoform X1 [K15188]
CXCR4 (121030500): C-X-C chemokine receptor type 4 [K04189]
CHMP4A (121031565): charged multivesicular body protein 4a isoform X1 [K12194]
VPS4B (121032834): vacuolar protein sorting-associated protein 4B [K12196]
PDCD6IP (121033434): programmed cell death 6-interacting protein isoform X1 [K12200]
KAT2B (121034171): histone acetyltransferase KAT2B [K06062; EC 2.3.1.48]
PSIP1 (121034485): PC4 and SFRS1-interacting protein isoform X1 [K25057]
MLLT3 (121034513): protein AF-9 isoform X1 [K15187]
CDK9 (121035028): cyclin-dependent kinase 9 [K02211; EC 2.7.11.22, 2.7.11.23]
FEZ1 (121035593): fasciculation and elongation protein zeta-1 [K25663]
MX1 (121035919): LOW QUALITY PROTEIN: interferon-induced GTP-binding protein Mx1 [K14754]
CCNT1 (121038648): cyclin-T1 isoform X1 [K15188]
BICD1 (121038743): protein bicaudal D homolog 1 isoform X1 [K18739]
NELFA (121039391): negative elongation factor A isoform X1 [K15179]
EP300 (121040286): histone acetyltransferase p300 isoform X1 [K04498; EC 2.3.1.48]
121040332: DNA dC->dU-editing enzyme APOBEC-3H [K18750; EC 3.5.4.-]
121040620: peptidyl-prolyl cis-trans isomerase A-like [K03767; EC 5.2.1.8]
CPSF6 (121040767): cleavage and polyadenylation specificity factor subunit 6 isoform X1 [K14398]
MAP1A (121041594): microtubule-associated protein 1A isoform X1 [K10429]
ELL3 (121041610): RNA polymerase II elongation factor ELL3 isoform X1 [K15183]
FURIN (121042357): furin [K01349; EC 3.4.21.75]
CPSF7 (121043326): cleavage and polyadenylation specificity factor subunit 7 isoform X1 [K14398]
TSG101 (121043683): tumor susceptibility gene 101 protein isoform X1 [K12183]
SUPT4H1 (121044724): transcription elongation factor SPT4 [K15171]
KAT2A (121045010): histone acetyltransferase KAT2A [K06062; EC 2.3.1.48]

## Related pathways
Nucleocytoplasmic transport; Endocytosis
